(R)-mevalonate biosynthesis in Lophotis ruficrista

Class: Metabolic intermediate biosynthesis. Proteins placed by automatic annotation (unreviewed entries).

Sub-pathway: (R)-mevalonate from acetyl-CoA
Step 2 of 3: hydroxymethylglutaryl-CoA synthase (EC 2.3.3.10). Genes: Hmgcs2 (LOPRUF_R00088, A0A7K8JNW0), Hmgcs1 (LOPRUF_R08108, A0A7K8JXP4)
  acetoacetyl-CoA + acetyl-CoA + H2O = (3S)-3-hydroxy-3-methylglutaryl-CoA + CoA + H(+) [RHEA:10188]
